Organism: Elaeis guineensis
Source: MapMan bin assignment (PLAZA 5.0)

Genes assigned to this bin (2):
- p5.00_sc00111_p0025
- p5.00_sc00380_p0004

MapMan bin: Protein biosynthesis > ribosome biogenesis > large ribosomal subunit (LSU) > LSU processome > pre-60S ribosomal subunit nuclear export > NOC export complexes > component NOC3
Identifier: 17.1.2.2.2.1.3
Parent bin: Protein biosynthesis > ribosome biogenesis > large ribosomal subunit (LSU) > LSU processome > pre-60S ribosomal subunit nuclear export > NOC export complexes
